EMBL GEMs Geodermatophilus soli DSM 45843: Arginine and proline metabolism
Organism: Geodermatophilus soli DSM 45843
28 reactions and 30 genes.
The model file names no subsystems; reactions are grouped by the subsystem or pathway that their identifiers have in BiGG, VMH, KEGG or MetaCyc, so a group may be only a fragment of its pathway.

- N2-Acetyl-L-ornithine + H2O → Acetate + Ornithine in the cytosol. Acetylornithine deacetylase (EC 3.5.1.16), encoded by WP_091241380.1 or WP_091250560.1.
- Carbamoyl phosphate + Ornithine ⇌ L-Citrulline + H+ + Phosphate in the cytosol. Ornithine carbamoyltransferase (EC 2.1.3.3), encoded by WP_091249711.1.
- L-Aspartate + ATP + L-Citrulline → AMP + N(omega)-(L-Arginino)succinate + H+ + Diphosphate in the cytosol. Argininosuccinate synthase (EC 6.3.4.5), encoded by WP_091246265.1.
- N(omega)-(L-Arginino)succinate ⇌ L-Arginine + Fumarate in the cytosol. Argininosuccinate lyase (EC 4.3.2.1), encoded by WP_091246265.1 or WP_091249705.1.
- L-Arginine + H+ → Agmatine + CO2 in the cytosol. Arginine decarboxylase (EC 4.1.1.19), encoded by WP_091238086.1 or WP_091247342.1.
- Agmatine + H2O → Putrescine + Urea in the cytosol. Agmatinase (EC 3.5.3.11), encoded by WP_091240293.1.
- 2-Oxoglutarate + Putrescine → 4-Aminobutanal + L-Glutamate in the cytosol. Putrescine Transaminase (EC 2.6.1.82), no gene assigned.
- 4-Aminobutanal + H2O + Nicotinamide adenine dinucleotide → 4-Aminobutanoate + 2 H+ + Nicotinamide adenine dinucleotide - reduced in the cytosol. Aminobutyraldehyde dehydrogenase (EC 1.2.1.3), encoded by WP_091243500.1.
- 4-Aminobutanoate + 2-Oxoglutarate → L-Glutamate + Succinic semialdehyde in the cytosol. 4-aminobutyrate transaminase (EC 2.6.1.19), encoded by WP_091238305.1 or WP_091240568.1 or WP_091240885.1.
- Acetyl-CoA + L-Glutamate → N-Acetyl-L-glutamate + Coenzyme A + H+ in the cytosol. N-acetylglutamate synthase (EC 2.3.1.1), encoded by WP_091249720.1.
- N-Acetyl-L-glutamate + ATP → N-Acetyl-L-glutamyl 5-phosphate + ADP in the cytosol. Acetylglutamate kinase (EC 2.7.2.8), encoded by WP_091249717.1.
- N-Acetyl-L-glutamate 5-semialdehyde + Nicotinamide adenine dinucleotide phosphate + Phosphate ⇌ N-Acetyl-L-glutamyl 5-phosphate + H+ + Nicotinamide adenine dinucleotide phosphate - reduced in the cytosol. N-acetyl-g-glutamyl-phosphate reductase (EC 1.2.1.38), encoded by WP_091249723.1.
- N2-Acetyl-L-ornithine + 2-Oxoglutarate ⇌ N-Acetyl-L-glutamate 5-semialdehyde + L-Glutamate in the cytosol. Acetylornithine transaminase (EC 2.6.1.11), encoded by WP_091249714.1.
- N-Acetyl-L-glutamate 5-semialdehyde + H2O → Acetate + L-Glutamate 5-semialdehyde in the cytosol. N-acetylornithine deacetylase, encoded by WP_091241380.1.
- L-Glutamate 5-semialdehyde → 1-Pyrroline-5-carboxylate + H+ + H2O in the cytosol. L-glutamate 5-semialdehyde dehydratase (spontaneous), spontaneous (no gene).
- 1-Pyrroline-5-carboxylate + 2 H2O + Nicotinamide adenine dinucleotide → L-Glutamate + H+ + Nicotinamide adenine dinucleotide - reduced in the cytosol. 1-pyrroline-5-carboxylate dehydrogenase (EC 1.5.1.12), encoded by WP_091244415.1.
- ATP + L-Glutamate → ADP + L-Glutamate 5-phosphate in the cytosol. Glutamate 5-kinase (EC 2.7.2.11), encoded by WP_091244647.1.
- L-Glutamate 5-phosphate + H+ + Nicotinamide adenine dinucleotide phosphate - reduced → L-Glutamate 5-semialdehyde + Nicotinamide adenine dinucleotide phosphate + Phosphate in the cytosol. Glutamate-5-semialdehyde dehydrogenase (EC 1.2.1.41), encoded by WP_091245036.1.
- L-Glutamate 5-phosphate + H+ + Nicotinamide adenine dinucleotide - reduced → L-Glutamate 5-semialdehyde + Nicotinamide adenine dinucleotide + Phosphate in the cytosol. Glutamate 5 semialdehyde dehydrogenase (EC 1.2.1.41), encoded by WP_091245036.1.
- 1-Pyrroline-5-carboxylate + 2 H+ + Nicotinamide adenine dinucleotide phosphate - reduced → Nicotinamide adenine dinucleotide phosphate + L-Proline in the cytosol. Pyrroline-5-carboxylate reductase (EC 1.5.1.2), encoded by WP_091250361.1.
- Flavin adenine dinucleotide oxidized + L-Proline → 1-Pyrroline-5-carboxylate + Flavin adenine dinucleotide reduced + H+ in the cytosol. Proline dehydrogenase (EC 1.5.99.8), encoded by WP_091244411.1.
- 1-Pyrroline-5-carboxylate + 2 H+ + Nicotinamide adenine dinucleotide - reduced → Nicotinamide adenine dinucleotide + L-Proline in the cytosol. Pyrroline-5-carboxylate reductase(nadh) (EC 1.5.99.8), encoded by WP_091250361.1.
- H2O + Nicotinamide adenine dinucleotide + Succinic semialdehyde → 2 H+ + Nicotinamide adenine dinucleotide - reduced + Succinate in the cytosol. Succinate-semialdehyde dehydrogenase (NAD) (EC 1.2.1.24), encoded by WP_091240533.1 or WP_091241704.1 or WP_091242335.1 or WP_091246389.1 or (WP_091241704.1 and WP_091248479.1).
- H2O + Nicotinamide adenine dinucleotide phosphate + Succinic semialdehyde → 2 H+ + Nicotinamide adenine dinucleotide phosphate - reduced + Succinate in the cytosol. Succinate-semialdehyde dehydrogenase (NADP) (EC 1.2.1.79), encoded by WP_091241704.1 or WP_091242335.1 or WP_091246389.1 or WP_091248479.1 or (WP_091241704.1 and WP_091248479.1).
- Ornithine → Ammonium + L-Proline in the cytosol. Ornithine cyclodeaminase (EC 4.3.1.12), encoded by WP_091240481.1.
- H+ + Ornithine → CO2 + Putrescine in the cytosol. Ornithine Decarboxylase (EC 4.1.1.17), encoded by WP_091238086.1 or WP_091239237.1.
- H2O + L-Prolinylglycine → Glycine + L-Proline in the cytosol. Aminopeptidase (pro-gly), encoded by WP_091239165.1.
- 2 ATP + L-Glutamine + H2O + Bicarbonate → 2 ADP + Carbamoyl phosphate + L-Glutamate + 2 H+ + Phosphate in the cytosol. Carbamoyl-phosphate synthase (glutamine-hydrolysing) (EC 6.3.5.5), encoded by WP_091245220.1.

Genes: WP_091238305.1, WP_091240568.1, WP_091240885.1, WP_091243500.1, WP_091249717.1, WP_091249720.1, WP_091241380.1, WP_091250560.1, WP_091249714.1, WP_091240293.1, WP_091249723.1, WP_091239165.1, WP_091238086.1, WP_091247342.1, WP_091246265.1, WP_091249705.1, WP_091245220.1, WP_091245036.1, WP_091244647.1, WP_091249711.1, WP_091240481.1, WP_091239237.1, WP_091244415.1, WP_091250361.1, WP_091244411.1, WP_091240533.1, WP_091241704.1, WP_091242335.1, WP_091246389.1, WP_091248479.1